Organism: Capsella rubella

Inferred computationally, by protein orthology, from the curated rice pathway; names of forms and residue numbers follow that pathway's proteins.

Steps in order:

1. Allene-oxide cyclase
Inputs: 12,13(S)-epoxylinolenate
Outputs: 12-oxo-cis-10,15-phytodienoate
Location: cytosol
Enzyme or catalyst: Homologues of allene oxide cyclase 4 (LOC_OS03G32314.1), allene-oxide cyclase activity (EC 5.3.99.6)
Where:
  12,13(S)-epoxylinolenate = (9Z,13S,15Z)-12,13-epoxyoctadeca-9,11,15-trienoic acid
  12-oxo-cis-10,15-phytodienoate = (15Z)-12-oxophyto-10,15-dienoic acid
  Homologues of allene oxide cyclase 4 (LOC_OS03G32314.1) = any of Carubv10017913m, Carubv10010123m, Carubv10017888m, Carubv10019017m
Leads to: step 2

2. 12-oxophytodienoate reductase
Inputs: NADPH + 12-oxo-cis-10,15-phytodienoate + H+
Outputs: NADP+ + 3-oxo-2-(cis-2'-pentenyl)-cyclopentane-1-octanoate
Location: cytosol
Enzyme or catalyst: Homologues of 12-oxophytodienoate reductase (LOC_OS08G35740.1), 12-oxophytodienoate reductase activity (EC 1.3.1.42)
Where:
  3-oxo-2-(cis-2'-pentenyl)-cyclopentane-1-octanoate = 8-[(1R,2R)-3-oxo-2-{(Z)-pent-2-en-1-yl}cyclopentyl]octanoic acid
  Homologues of 12-oxophytodienoate reductase (LOC_OS08G35740.1) = any of Carubv10013922m, Carubv10014178m

3. a phosphatidylcholine+H2O->a 1-acyl-2-lyso-glycerophosphocholine+linolenate
Inputs: PC + H2O
Outputs: 1-acylglycerophosphocholine + ALA
Location: cytosol
Enzyme or catalyst: Carubv10014847m, A2-type glycerophospholipase activity (EC 3.1.1.4)
Where:
  PC = 1,2-diacyl-sn-glycero-3-phosphocholine
  ALA = alpha-linolenic acid
Leads to: step 4

4. O2+linolenate->13-HPOT
Inputs: ALA + O2
Outputs: 13-HPOT
Location: cytosol
Enzyme or catalyst: Linoleate 13S-lipoxygenase., linoleate 13S-lipoxygenase activity (EC 1.13.11.12)
Where:
  13-HPOT = (9Z,11E,13S,15Z)-13-hydroperoxyoctadeca-9,11,15-trienoic acid
  Linoleate 13S-lipoxygenase. = any of Homologues of lipoxygenase protein (LOC_OS03G08220.1), Homologues of lipoxygenase (LOC_OS02G10120.1)
  Homologues of lipoxygenase protein (LOC_OS03G08220.1) = any of Carubv10019743m, Carubv10008244m
  Homologues of lipoxygenase (LOC_OS02G10120.1) = any of Carubv10016667m, Carubv10016666m

Participating genes (11): Carubv10008244m, Carubv10010123m, Carubv10013922m, Carubv10014178m, Carubv10014847m, Carubv10016666m, Carubv10016667m, Carubv10017888m, Carubv10017913m, Carubv10019017m, Carubv10019743m

Name of the pathway: Jasmonic acid biosynthesis
Plant Reactome R-CRU-1119332; GO: jasmonic acid biosynthetic process (GO:0009695)

Part of: Hormone signaling, transport, and metabolism